Pathway: C5-Branched dibasic acid metabolism - Persicobacter psychrovividus
KEGG pathway ppsv00660
Organism: Persicobacter psychrovividus (Prokaryotes > Bacteria > Bacteroidota > Persicobacter)
Genes are placed on KEGG's reference pathway by orthology. The organism may not use every step.
Class: Metabolism > Carbohydrate metabolism

Isoleucine biosynthesis, pyruvate => 2-oxobutanoate (module M00535, complete in this genome):
1. Pyruvate => (R)-2-Methylmalate. Acetyl-CoA + Pyruvate + H2O <=> (R)-2-Methylmalate + CoA (R07399, EC 2.3.3.21). Catalysed by (R)-citramalate synthase: PEPS_38150.
2. (R)-2-Methylmalate <=> 2-Methylmaleate. (R)-2-Methylmalate <=> 2-Methylmaleate + H2O (R03896, EC 4.2.1.35). Catalysed by 3-isopropylmalate/(R)-2-methylmalate dehydratase large subunit: leuC (PEPS_08040); 3-isopropylmalate/(R)-2-methylmalate dehydratase small subunit: PEPS_08050.
3. 2-Methylmaleate <=> D-erythro-3-Methylmalate. 2-Methylmaleate + H2O <=> D-erythro-3-Methylmalate (R03898, EC 4.2.1.35). Catalysed by 3-isopropylmalate/(R)-2-methylmalate dehydratase large subunit: leuC; 3-isopropylmalate/(R)-2-methylmalate dehydratase small subunit: PEPS_08050.
4. D-erythro-3-Methylmalate <=> 2-Oxobutanoate. 2-Oxobutanoate + CO2 + NADH + H+ <=> D-erythro-3-Methylmalate + NAD+ (R00994, EC 1.1.1.85). Catalysed by 3-isopropylmalate dehydrogenase: leuB_2 (PEPS_08060).

Further reactions:
  Pyruvate => (S)-2-Acetolactate. (S)-2-Acetolactate + CO2 <=> 2 Pyruvate (R00226, EC 2.2.1.6). Catalysed by acetolactate synthase I/II/III large subunit: ilvB (PEPS_18370); acetolactate synthase I/III small subunit: ilvH (PEPS_18380).
  Itaconate <=> Itaconyl-CoA. ATP + Itaconate + CoA <=> ADP + Orthophosphate + Itaconyl-CoA (R02404, EC 6.2.1.5). Catalysed by succinyl-CoA synthetase alpha subunit: sucD (PEPS_22230); succinyl-CoA synthetase beta subunit: sucC (PEPS_08360).

Modules complete in this genome:
  Isoleucine biosynthesis, pyruvate => 2-oxobutanoate (M00535)
